EMBL GEMs Clostridium populeti 743A: Transport
Organism: Clostridium populeti 743A
70 reactions and 77 genes.
The model file names no subsystems; reactions are grouped by the subsystem or pathway that their identifiers have in BiGG, VMH, KEGG or MetaCyc, so a group may be only a fragment of its pathway.

1. 2  hydroxymethyl phenol transport inout via proton symport (2HXMPt6)
   H+ [extracellular space] + 2 Hydroxymethyl phenol [extracellular space] <=> H+ [cytosol] + 2 Hydroxymethyl phenol [cytosol]

2. 2 Phosphoglycolate transport inout via proton symport (2PGLYCt6)
   H+ [extracellular space] + 2-Phosphoglycolate [extracellular space] <=> 2-Phosphoglycolate [cytosol] + H+ [cytosol]

3. 3  AMP transport inout via proton symport (3AMPt6)
   3'-AMP [extracellular space] + H+ [extracellular space] <=> H+ [cytosol] + 3'-AMP [cytosol]

4. 5 Methylthio D ribose transport inout via proton symport (5MTRt2)
   5-Methylthio-D-ribose [extracellular space] + H+ [extracellular space] <=> 5-Methylthio-D-ribose [cytosol] + H+ [cytosol]

5. N acetyl D mannosamine proton symport (ACMANAt2)
   N-Acetyl-D-mannosamine [extracellular space] + H+ [extracellular space] => N-Acetyl-D-mannosamine [cytosol] + H+ [cytosol]

6. L-alanine transport via ABC system (ALAabc)
   ATP [cytosol] + H2O [cytosol] + L-Alanine [extracellular space] => ADP [cytosol] + L-Alanine [cytosol] + H+ [cytosol] + Phosphate [cytosol]
   Genes: WP_092558696.1 and WP_092558697.1 and WP_092558698.1 and WP_092558699.1 and WP_092559028.1

7. L-arabinose transport via proton symport (ARBt2r)
   L-Arabinose [extracellular space] + H+ [extracellular space] <=> L-Arabinose [cytosol] + H+ [cytosol]

8. Arbutin transport via PEPPyr PTS (ARBTpts)
   Phosphoenolpyruvate [cytosol] + Arbutin [extracellular space] => Arbutin 6-phosphate [cytosol] + Pyruvate [cytosol]
   Genes: WP_092559699.1 and WP_092560620.1 and WP_092561562.1

9. Calcium efflux  via ABC system (CA2abc1), EC 3.6.3, 3.6.3.8
   ATP [cytosol] + Calcium [cytosol] + H2O [cytosol] => ADP [cytosol] + H+ [cytosol] + Phosphate [cytosol] + Calcium [extracellular space]
   Genes: WP_092559630.1

10. Cadmium transport out via ABC system (CD2abc1), EC 3.6.3.46
   ATP [cytosol] + Cadmium [cytosol] + H2O [cytosol] => ADP [cytosol] + H+ [cytosol] + Phosphate [cytosol] + Cadmium [extracellular space]
   Genes: WP_092559677.1

11. Choline transport via ABC system (CHLabc)
   ATP [cytosol] + H2O [cytosol] + Choline [extracellular space] => ADP [cytosol] + Choline [cytosol] + H+ [cytosol] + Phosphate [cytosol]
   Genes: WP_092559619.1 and WP_092560478.1

12. Citrate transport in via Ni complex (CITt12)
   Citrate [extracellular space] + H+ [extracellular space] + Nickel [extracellular space] => Citrate [cytosol] + H+ [cytosol] + Nickel [cytosol]

13. Cobalt transport via ABC system (COabc)
   ATP [cytosol] + H2O [cytosol] + Co2+ [extracellular space] => ADP [cytosol] + Co2+ [cytosol] + H+ [cytosol] + Phosphate [cytosol]
   Genes: WP_092559291.1 and WP_092559292.1 and WP_092559439.1

14. Copper export via ATPase (Cut1), EC 3.6.3.4
   ATP [cytosol] + Cu2+ [cytosol] + H2O [cytosol] => ADP [cytosol] + H+ [cytosol] + Phosphate [cytosol] + Cu2+ [extracellular space]
   Genes: WP_092559936.1

15. D-alanine transport via proton symport (DALAt2r)
   D-Alanine [extracellular space] + H+ [extracellular space] <=> D-Alanine [cytosol] + H+ [cytosol]
   Genes: WP_092560687.1

16. Dihydroxyacetone transport via facilitated diffusion (DHAt)
   Dihydroxyacetone [extracellular space] <=> Dihydroxyacetone [cytosol]

17. D-serine transport via proton symport (DSERt2)
   H+ [extracellular space] + D-Serine [extracellular space] <=> H+ [cytosol] + D-Serine [cytosol]
   Genes: WP_092560687.1

18. Fructose 6 phosphate transport via phosphate antiport (F6Pt6_2)
   2 Phosphate [cytosol] + D-Fructose 6-phosphate [extracellular space] => D-Fructose 6-phosphate [cytosol] + 2 Phosphate [extracellular space]

19. Iron (II) transport via ABC system (FE2abc)
   ATP [cytosol] + H2O [cytosol] + Fe2+ [extracellular space] => ADP [cytosol] + Fe2+ [cytosol] + H+ [cytosol] + Phosphate [cytosol]
   Genes: WP_092560500.1 or WP_092561401.1 or WP_092562471.1 or (WP_092559582.1 and WP_092561401.1) or (WP_092559582.1 and WP_092562471.1)

20. Iron (III) transport via ABC system (FE3abc), EC 3.6.3.30
   ATP [cytosol] + H2O [cytosol] + Fe3+ [extracellular space] => ADP [cytosol] + Fe3+ [cytosol] + H+ [cytosol] + Phosphate [cytosol]
   Genes: (WP_092559507.1 and WP_092559508.1 and WP_092559753.1) or (WP_092559507.1 and WP_092559508.1 and WP_092560922.1) or (WP_092559508.1 and WP_092559753.1 and WP_092559907.1) or (WP_092559508.1 and WP_092559907.1 and WP_092560922.1)

21. D-fructose transport via PEP:Pyr PTS (FRUpts)
   Phosphoenolpyruvate [cytosol] + D-Fructose [extracellular space] => D-Fructose 1-phosphate [cytosol] + Pyruvate [cytosol]
   Genes: WP_092559700.1 or (WP_092559699.1 and WP_092559700.1 and WP_092560620.1)

22. L-glutamate transport via ABC system (GLUabc), EC 3.6.3.21
   ATP [cytosol] + H2O [cytosol] + L-Glutamate [extracellular space] => ADP [cytosol] + L-Glutamate [cytosol] + H+ [cytosol] + Phosphate [cytosol]
   Genes: WP_092560024.1 and WP_092560273.1

23. Glucan transport via ATP transporter (GLUCAN2abc)
   ATP [cytosol] + H2O [cytosol] + Beta-1,3/1,4-glucan (Barley, n=6, Glc beta1->3,4 Glc) [extracellular space] => ADP [cytosol] + H+ [cytosol] + Phosphate [cytosol] + Beta-1,3/1,4-glucan (Barley, n=6, Glc beta1->3,4 Glc) [cytosol]

24. Glucan transport via ATP transporter (GLUCANabc)
   ATP [cytosol] + H2O [cytosol] + Beta-1,3/1,4-glucan (Barley, n=4, Glc beta1->3,4 Glc) [extracellular space] => ADP [cytosol] + H+ [cytosol] + Phosphate [cytosol] + Beta-1,3/1,4-glucan (Barley, n=4, Glc beta1->3,4 Glc) [cytosol]

25. Glycine betaine transport via ABC system (GLYBabc)
   ATP [cytosol] + H2O [cytosol] + Glycine betaine [extracellular space] => ADP [cytosol] + Glycine betaine [cytosol] + H+ [cytosol] + Phosphate [cytosol]
   Genes: WP_092559619.1 and WP_092560478.1

26. Glycine betaine transport via proton symport, reversible (GLYBt2r)
   Glycine betaine [extracellular space] + H+ [extracellular space] <=> Glycine betaine [cytosol] + H+ [cytosol]

27. Glycerol transport via uniport (facilitated diffusion) (GLYCt1)
   Glycerol [extracellular space] => Glycerol [cytosol]
   Genes: WP_092559100.1

28. Hexadecanoate transport via proton symport (HDCAt2pp)
   H+ [periplasm] + Hexadecanoate (n-C16:0) [periplasm] => H+ [cytosol] + Hexadecanoate (n-C16:0) [cytosol]
   Genes: WP_092559145.1

29. Hydroquinone transport inout via proton symport (HQNt6)
   H+ [extracellular space] + Hydroquinone [extracellular space] <=> H+ [cytosol] + Hydroquinone [cytosol]

30. Indoleacetaldehyde transport  extracellular (ID3ACALDt)
   Indole 3 acetaldehyde [cytosol] <=> Indole 3 acetaldehyde [extracellular space]

31. L-isoleucine transport via ABC system (ILEabc)
   ATP [cytosol] + H2O [cytosol] + L-Isoleucine [extracellular space] => ADP [cytosol] + H+ [cytosol] + L-Isoleucine [cytosol] + Phosphate [cytosol]
   Genes: WP_092558696.1 and WP_092558697.1 and WP_092558698.1 and WP_092558699.1 and WP_092559028.1

32. Lactose transport via PEP:Pyr PTS (LACpts)
   Phosphoenolpyruvate [cytosol] + Lactose [extracellular space] => Pyruvate [cytosol] + Lactose-6-phosphate [cytosol]

33. Lactose transport via ABC system (import) (LCTSabc)
   ATP [cytosol] + H2O [cytosol] + Lactose [extracellular space] => ADP [cytosol] + H+ [cytosol] + Lactose [cytosol] + Phosphate [cytosol]
   Genes: WP_092559186.1 and WP_092559188.1 and WP_092559438.1

34. L-leucine transport via ABC system (LEUabc)
   ATP [cytosol] + H2O [cytosol] + L-Leucine [extracellular space] => ADP [cytosol] + H+ [cytosol] + L-Leucine [cytosol] + Phosphate [cytosol]
   Genes: WP_092558696.1 and WP_092558697.1 and WP_092558698.1 and WP_092558699.1 and WP_092559028.1

35. Laminoribiose transport via ABC-transporter (LMN2abc)
   ATP [cytosol] + H2O [cytosol] + Laminaribiose [extracellular space] => ADP [cytosol] + H+ [cytosol] + Phosphate [cytosol] + Laminaribiose [cytosol]

36. Malate HNa lactate antiporter (MALt10)
   L-Lactate [cytosol] + Sodium [cytosol] + 2 H+ [extracellular space] + L-Malate [extracellular space] => 2 H+ [cytosol] + L-Malate [cytosol] + L-Lactate [extracellular space] + Sodium [extracellular space]
   Genes: WP_092560910.1

37. Maltotriose transport via ABC system (MALTTRabc), EC 3.6.3
   ATP [cytosol] + H2O [cytosol] + Maltotriose [extracellular space] => ADP [cytosol] + H+ [cytosol] + Maltotriose [cytosol] + Phosphate [cytosol]

38. Mannotetraose transport via ABC transporter (MANTTRabc)
   ATP [cytosol] + H2O [cytosol] + Mannotetraose [extracellular space] => ADP [cytosol] + H+ [cytosol] + Phosphate [cytosol] + Mannotetraose [cytosol]

39. Magnesium transport via ABC system (MG2abc), EC 3.6.3.2
   ATP [cytosol] + H2O [cytosol] + Magnesium [extracellular space] => ADP [cytosol] + H+ [cytosol] + Magnesium [cytosol] + Phosphate [cytosol]
   Genes: WP_092561196.1

40. Magnesium transport in/out via permease (no H+) (MGt5)
   Magnesium [extracellular space] => Magnesium [cytosol]
   Genes: WP_092560386.1

41. Manganese transport via ABC system (MNabc), EC 3.6.3.35
   ATP [cytosol] + H2O [cytosol] + Mn2+ [extracellular space] => ADP [cytosol] + H+ [cytosol] + Mn2+ [cytosol] + Phosphate [cytosol]
   Genes: WP_092563784.1 and WP_092563787.1 and WP_092563790.1

42. Molybdate transport via ABC system (MOBDabc), EC 3.6.3.29
   ATP [cytosol] + H2O [cytosol] + Molybdate [extracellular space] => ADP [cytosol] + H+ [cytosol] + Molybdate [cytosol] + Phosphate [cytosol]
   Genes: (WP_092558948.1 and WP_092558949.1 and WP_092558950.1) or (WP_092560082.1 and WP_092560083.1 and WP_092560084.1)

43. Ammonia ireversible transport (periplasm) (NH4tpp_1)
   H+ [periplasm] + Ammonium [periplasm] => H+ [cytosol] + Ammonium [cytosol]
   Genes: WP_092560701.1

44. Nitrite transport in via proton symport, reversible (NO2t2r)
   H+ [extracellular space] + Nitrite [extracellular space] <=> H+ [cytosol] + Nitrite [cytosol]

45. O-antigen unit (O5) translocase (OAO5t3pp)
   H+ [periplasm] + Undecaprenyl diphosphate galactose-rhamnose-mannose-abequose-acetyl [cytosol] => H+ [cytosol] + Undecaprenyl diphosphate galactose-rhamnose-mannose-abequose-acetyl [periplasm]

46. O-antigen unit (O5) translocase (OAO5t3ex)
   Undecaprenyl diphosphate galactose-rhamnose-mannose-abequose-acetyl [periplasm] => Undecaprenyl diphosphate galactose-rhamnose-mannose-abequose-acetyl [extracellular space]

47. Octadecanoate transport via proton symport (OCDCAt2pp)
   H+ [periplasm] + Octadecanoate (n-C18:0) [periplasm] => H+ [cytosol] + Octadecanoate (n-C18:0) [cytosol]

48. Octadecenoate transport via proton symport (OCDCEAt2pp)
   H+ [periplasm] + Octadecenoate (n-C18:1) [periplasm] => H+ [cytosol] + Octadecenoate (n-C18:1) [cytosol]

49. PACt2r
   H+ [extracellular space] + Phenylacetic acid [extracellular space] <=> H+ [cytosol] + Phenylacetic acid [cytosol]

50. Pdima translocase (PDIMAT)
   Phthiocerol dimycocerosate A (Mtb) [cytosol] => Phthiocerol dimycocerosate A (Mtb) [extracellular space]

51. Phosphate transport via ABC system (PIabc), EC 3.6.3.27
   ATP [cytosol] + H2O [cytosol] + Phosphate [extracellular space] => ADP [cytosol] + H+ [cytosol] + 2 Phosphate [cytosol]
   Genes: WP_092560060.1 or (WP_092560057.1 and WP_092560058.1 and WP_092560059.1 and WP_092560060.1)

52. Phosphate transport in/out via three Na+ symporter (PIt7)
   3 Sodium [extracellular space] + Phosphate [extracellular space] => 3 Sodium [cytosol] + Phosphate [cytosol]
   Genes: WP_092559463.1

53. L-proline transport via ABC system (PROabc)
   ATP [cytosol] + H2O [cytosol] + L-Proline [extracellular space] => ADP [cytosol] + H+ [cytosol] + Phosphate [cytosol] + L-Proline [cytosol]
   Genes: WP_092559619.1 and WP_092560478.1

54. Putrescine transport via ABC system (PTRCabc), EC 3.6.3.31
   ATP [cytosol] + H2O [cytosol] + Putrescine [extracellular space] => ADP [cytosol] + H+ [cytosol] + Phosphate [cytosol] + Putrescine [cytosol]
   Genes: (WP_092559321.1 and WP_092559322.1 and WP_092559323.1 and WP_092559324.1) or (WP_092559322.1 and WP_092560085.1 and WP_092560336.1 and WP_092560926.1)

55. Raffinose transport in via proton symport (RAFFINt2)
   H+ [extracellular space] + Raffinose [extracellular space] => H+ [cytosol] + Raffinose [cytosol]

56. D-ribose transport via ABC system (RIBabc), EC 3.6.3.17
   ATP [cytosol] + H2O [cytosol] + D-Ribose [extracellular space] => ADP [cytosol] + H+ [cytosol] + Phosphate [cytosol] + D-Ribose [cytosol]
   Genes: WP_092563505.1 and WP_092563508.1 and WP_092563511.1 and WP_092563663.1

57. Riboflavin transport in via proton symport (RIBFLVt2)
   H+ [extracellular space] + Riboflavin [extracellular space] => H+ [cytosol] + Riboflavin [cytosol]
   Genes: WP_092559983.1

58. Ferredoxin:NAD oxidoreductase ( 2 protons traslocation) (RNF)
   3 H+ [cytosol] + NAD+ [cytosol] + Ferredoxin (reduced form 4:2) [cytosol] => NADH [cytosol] + 2 H+ [extracellular space] + Ferredoxin (oxidized form 4:2) [cytosol]
   Genes: WP_092559195.1 and WP_092559196.1 and WP_092559197.1 and WP_092559198.1 and WP_092559199.1 and WP_092559200.1

59. Salicin transport via PEP:Pyr PTS (SALCpts)
   Phosphoenolpyruvate [cytosol] + Salicin [extracellular space] => Pyruvate [cytosol] + Salicin 6-phosphate [cytosol]
   Genes: WP_092559699.1 and WP_092560620.1 and WP_092561562.1

60. Sulfate transport in via proton symport (SO4t2)
   H+ [extracellular space] + Sulfate [extracellular space] => H+ [cytosol] + Sulfate [cytosol]
   Genes: WP_092563166.1

61. Spermidine transport via ABC system (SPMDabc), EC 3.6.3.31
   ATP [cytosol] + H2O [cytosol] + Spermidine [extracellular space] => ADP [cytosol] + H+ [cytosol] + Phosphate [cytosol] + Spermidine [cytosol]
   Genes: (WP_092559321.1 and WP_092559322.1 and WP_092559323.1 and WP_092559324.1) or (WP_092559322.1 and WP_092560085.1 and WP_092560336.1 and WP_092560926.1) or (WP_092560335.1 and WP_092560336.1 and WP_092560337.1 and WP_092560516.1)

62. Sulfur diffusion (St)
   Sulfur [extracellular space] <=> Sulfur [cytosol]
   Genes: none (spontaneous)

63. Sucrose transport via PEP:Pyr PTS (SUCpts)
   Phosphoenolpyruvate [cytosol] + Sucrose [extracellular space] => Pyruvate [cytosol] + Sucrose 6-phosphate [cytosol]
   Genes: WP_092561562.1

64. Trehalose  transport via ABC system (TREabc)
   ATP [cytosol] + H2O [cytosol] + Trehalose [extracellular space] => ADP [cytosol] + H+ [cytosol] + Phosphate [cytosol] + Trehalose [cytosol]

65. L-valine transport via ABC system (VALabc)
   ATP [cytosol] + H2O [cytosol] + L-Valine [extracellular space] => ADP [cytosol] + H+ [cytosol] + Phosphate [cytosol] + L-Valine [cytosol]
   Genes: WP_092558696.1 and WP_092558697.1 and WP_092558698.1 and WP_092558699.1 and WP_092559028.1

66. Xylotriose ABC transport (XYL3abc)
   ATP [cytosol] + H2O [cytosol] + Xylotriose [extracellular space] => ADP [cytosol] + H+ [cytosol] + Phosphate [cytosol] + Xylotriose [cytosol]

67. D-xylose transport via ABC system (XYLabc)
   ATP [cytosol] + H2O [cytosol] + D-Xylose [extracellular space] => ADP [cytosol] + H+ [cytosol] + Phosphate [cytosol] + D-Xylose [cytosol]
   Genes: WP_092560662.1 and WP_092560663.1 and WP_092560665.1

68. Oligo-xylan ABC transport (XYLANabc)
   ATP [cytosol] + H2O [cytosol] + Xylan (4 backbone units, 1 glcur side chain) [extracellular space] => ADP [cytosol] + H+ [cytosol] + Phosphate [cytosol] + Xylan (4 backbone units, 1 glcur side chain) [cytosol]

69. Xylobiose ABC transport (XYLBabc)
   ATP [cytosol] + H2O [cytosol] + Xylobiose [extracellular space] => ADP [cytosol] + H+ [cytosol] + Phosphate [cytosol] + Xylobiose [cytosol]

70. Zinc transport via ABC system (ZNabc), EC 3.6.3.5
   ATP [cytosol] + H2O [cytosol] + Zinc [extracellular space] => ADP [cytosol] + H+ [cytosol] + Phosphate [cytosol] + Zinc [cytosol]
   Genes: WP_092563784.1 and WP_092563787.1 and WP_092563790.1

Genes: WP_092558696.1, WP_092558697.1, WP_092558698.1, WP_092558699.1, WP_092559028.1, WP_092559699.1, WP_092560620.1, WP_092561562.1, WP_092559630.1, WP_092559677.1, WP_092559619.1, WP_092560478.1, WP_092559291.1, WP_092559292.1, WP_092559439.1, WP_092559936.1, WP_092560687.1, WP_092560500.1, WP_092561401.1, WP_092562471.1, WP_092559582.1, WP_092559507.1, WP_092559508.1, WP_092559753.1, WP_092560922.1, WP_092559907.1, WP_092559700.1, WP_092560024.1, WP_092560273.1, WP_092559100.1, WP_092559145.1, WP_092559186.1, WP_092559188.1, WP_092559438.1, WP_092560910.1, WP_092561196.1, WP_092560386.1, WP_092563784.1, WP_092563787.1, WP_092563790.1, WP_092558948.1, WP_092558949.1, WP_092558950.1, WP_092560082.1, WP_092560083.1, WP_092560084.1, WP_092560701.1, WP_092560060.1, WP_092560057.1, WP_092560058.1, WP_092560059.1, WP_092559463.1, WP_092559321.1, WP_092559322.1, WP_092559323.1, WP_092559324.1, WP_092560085.1, WP_092560336.1, WP_092560926.1, WP_092563505.1, WP_092563508.1, WP_092563511.1, WP_092563663.1, WP_092559983.1, WP_092559195.1, WP_092559196.1, WP_092559197.1, WP_092559198.1, WP_092559199.1, WP_092559200.1, WP_092563166.1, WP_092560335.1, WP_092560337.1, WP_092560516.1, WP_092560662.1, WP_092560663.1, WP_092560665.1